A KEGG organism pathway
Organism: Corynebacterium occultum (Prokaryotes > Bacteria > Actinomycetota > Corynebacterium)
The steps and any description are KEGG's general ones. This genome's genes are matched to them by orthology.

[Reaction sequence 1 (genes listed for only part of it)]
1) GTP => Formamidopyrimidine nucleoside triphosphate. GTP + H2O <=> Formamidopyrimidine nucleoside triphosphate (R00428, EC 3.5.4.16). Catalysed by GTP cyclohydrolase IA: folE (COCCU_12115).
2) Formamidopyrimidine nucleoside triphosphate => 2,5-Diaminopyrimidine nucleoside triphosphate. Formamidopyrimidine nucleoside triphosphate + H2O <=> 2,5-Diaminopyrimidine nucleoside triphosphate + Formate (R05046, EC 3.5.4.16). Catalysed by GTP cyclohydrolase IA: folE.
3) 2,5-Diaminopyrimidine nucleoside triphosphate <=> 2,5-Diamino-6-(5'-triphosphoryl-3',4'-trihydroxy-2'-oxopentyl)-amino-4-oxopyrimidine (R05048, EC 3.5.4.16). Catalysed by GTP cyclohydrolase IA: folE.
4) 2,5-Diamino-6-(5'-triphosphoryl-3',4'-trihydroxy-2'-oxopentyl)-amino-4-oxopyrimidine => 7,8-Dihydroneopterin 3'-triphosphate. 7,8-Dihydroneopterin 3'-triphosphate + H2O <=> 2,5-Diamino-6-(5'-triphosphoryl-3',4'-trihydroxy-2'-oxopentyl)-amino-4-oxopyrimidine (R04639, EC 3.5.4.16). Catalysed by GTP cyclohydrolase IA: folE.
5) 7,8-Dihydroneopterin 3'-triphosphate => Dihydroneopterin phosphate. Reaction R04638. No gene is listed for this step.
6) Dihydroneopterin phosphate => 7,8-Dihydroneopterin. Reaction R04621. No gene is listed for this step.
  Alternative to steps 5-6: 7,8-Dihydroneopterin 3'-triphosphate => 7,8-Dihydroneopterin. 7,8-Dihydroneopterin 3'-triphosphate + 3 H2O <=> 7,8-Dihydroneopterin + 3 Orthophosphate (R04620, EC 3.1.3.1). Catalysed by alkaline phosphatase D: pld (COCCU_09925).
7) 7,8-Dihydroneopterin => 6-(Hydroxymethyl)-7,8-dihydropterin. 7,8-Dihydroneopterin <=> Glycolaldehyde + 6-(Hydroxymethyl)-7,8-dihydropterin (R03504, EC 4.1.2.25). Catalysed by 7,8-dihydroneopterin aldolase/epimerase/oxygenase: folB (COCCU_12105).
8) 6-(Hydroxymethyl)-7,8-dihydropterin => 6-Hydroxymethyl-7,8-dihydropterin diphosphate. ATP + 6-(Hydroxymethyl)-7,8-dihydropterin <=> AMP + 6-Hydroxymethyl-7,8-dihydropterin diphosphate (R03503, EC 2.7.6.3). Catalysed by 2-amino-4-hydroxy-6-hydroxymethyldihydropteridine diphosphokinase: folK (COCCU_12100).
9) From the product of step 7: 6-(Hydroxymethyl)-7,8-dihydropterin => Dihydropteroate. 6-(Hydroxymethyl)-7,8-dihydropterin + 4-Aminobenzoate <=> Dihydropteroate + H2O (R03066, EC 2.5.1.15). Catalysed by dihydropteroate synthase: folP2 (COCCU_12110).
10) From the product of step 8: 6-Hydroxymethyl-7,8-dihydropterin diphosphate => Dihydropteroate. 6-Hydroxymethyl-7,8-dihydropterin diphosphate + 4-Aminobenzoate <=> Diphosphate + Dihydropteroate (R03067, EC 2.5.1.15). Catalysed by dihydropteroate synthase: folP2.
11) Dihydropteroate => Dihydrofolate. ATP + Dihydropteroate + L-Glutamate <=> ADP + Orthophosphate + Dihydrofolate (R02237, EC 6.3.2.12, 6.3.2.17). Catalysed by dihydrofolate synthase / folylpolyglutamate synthase: fgs (COCCU_10645).
12) Dihydrofolate <=> Tetrahydrofolate. Tetrahydrofolate + NAD+ <=> Dihydrofolate + NADH + H+ (R00936, EC 1.5.1.3). Catalysed by dihydrofolate reductase: folA (COCCU_03860). Alternatively: Tetrahydrofolate + NADP+ <=> Dihydrofolate + NADPH + H+ (R00939, EC 1.5.1.3). Catalysed by dihydrofolate reductase: folA.

[Reaction sequence 2 (genes listed for only part of it)]
1) GTP => (8S)-3',8-Cyclo-7,8-dihydroguanosine 5'-triphosphate. GTP + S-Adenosyl-L-methionine + Reduced acceptor <=> (8S)-3',8-Cyclo-7,8-dihydroguanosine 5'-triphosphate + 5'-Deoxyadenosine + L-Methionine + Acceptor (R09394, EC 4.1.99.22). Catalysed by GTP 3',8-cyclase: moaA (COCCU_05690).
2) (8S)-3',8-Cyclo-7,8-dihydroguanosine 5'-triphosphate => Precursor Z. (8S)-3',8-Cyclo-7,8-dihydroguanosine 5'-triphosphate + H2O <=> Precursor Z + Diphosphate (R11372, EC 4.6.1.17). Catalysed by cyclic pyranopterin monophosphate synthase: moaC2 (COCCU_05680).
3) Precursor Z => Molybdopterin. Precursor Z + 2 Thiocarboxy-[sulfur-carrier protein] <=> Molybdopterin + 2 Sulfur-carrier protein (R09395, EC 2.8.1.12). Catalysed by molybdopterin synthase catalytic subunit: moaE1 (COCCU_01230).
4) Molybdopterin => Adenylated molybdopterin. Reaction R09726. No gene is listed for this step.
5) Adenylated molybdopterin => Molybdoenzyme molybdenum cofactor. Adenylated molybdopterin + Molybdate <=> Molybdoenzyme molybdenum cofactor + AMP + H2O (R09735, EC 2.10.1.1). Catalysed by molybdopterin molybdotransferase: moeA1 (COCCU_01240), moeA2 (COCCU_04115), moeA3 (COCCU_05685).

[Further reactions]
  GTP => 2,5-Diamino-6-(5-phospho-D-ribosylamino)pyrimidin-4(3H)-one. GTP + 4 H2O <=> Formate + 2,5-Diamino-6-(5-phospho-D-ribosylamino)pyrimidin-4(3H)-one + 2 Orthophosphate (R00425, EC 3.5.4.25). Catalysed by 3,4-dihydroxy 2-butanone 4-phosphate synthase / GTP cyclohydrolase II: ribBA (COCCU_07770).
  7,8-Dihydroneopterin => 7,8-Dihydroxanthopterin. 7,8-Dihydroneopterin + Oxygen <=> 7,8-Dihydroxanthopterin + Formate + Glycolaldehyde (R11037, EC 1.13.11.81). Catalysed by 7,8-dihydroneopterin aldolase/epimerase/oxygenase: folB.
  7,8-Dihydroneopterin <=> 7,8-Dihydromonapterin (R11073, EC 5.1.99.8). Catalysed by 7,8-dihydroneopterin aldolase/epimerase/oxygenase: folB.
  Dihydrofolate <=> Folate. Dihydrofolate + NAD+ <=> Folate + NADH + H+ (R02235, EC 1.5.1.3). Catalysed by dihydrofolate reductase: folA.
  Folate => Tetrahydrofolate. Tetrahydrofolate + 2 NAD+ <=> Folate + 2 NADH + 2 H+ (R00937, EC 1.5.1.3). Catalysed by dihydrofolate reductase: folA.
  Tetrahydrofolate <=> THF-L-glutamate. ATP + Tetrahydrofolate + L-Glutamate <=> ADP + Orthophosphate + THF-L-glutamate (R00942, EC 6.3.2.17). Catalysed by dihydrofolate synthase / folylpolyglutamate synthase: fgs.
  Folate => Tetrahydrofolate. Tetrahydrofolate + 2 NADP+ <=> Folate + 2 NADPH + 2 H+ (R00940, EC 1.5.1.3). Catalysed by dihydrofolate reductase: folA.
  Dihydrofolate <=> Folate. Dihydrofolate + NADP+ <=> Folate + NADPH + H+ (R02236, EC 1.5.1.3). Catalysed by dihydrofolate reductase: folA.
  4a-Hydroxytetrahydrobiopterin => Dihydrobiopterin. 4a-Hydroxytetrahydrobiopterin <=> Dihydrobiopterin + H2O (R04734, EC 4.2.1.96). Catalysed by 4a-hydroxytetrahydrobiopterin dehydratase: COCCU_02125.
  7,8-Dihydrobiopterin => Tetrahydrobiopterin. Tetrahydrobiopterin + NADP+ <=> 7,8-Dihydrobiopterin + NADPH + H+ (R11765, EC 1.5.1.3). Catalysed by dihydrofolate reductase: folA.
  Chorismate => 4-Amino-4-deoxychorismate. Chorismate + L-Glutamine <=> 4-Amino-4-deoxychorismate + L-Glutamate (R01716, EC 2.6.1.85). Catalysed by para-aminobenzoate synthetase: pabB (COCCU_10380).
  4-Amino-4-deoxychorismate => 4-Aminobenzoate. 4-Amino-4-deoxychorismate <=> 4-Aminobenzoate + Pyruvate (R05553, EC 4.1.3.38). Catalysed by 4-amino-4-deoxychorismate lyase: ilvE2 (COCCU_11535).
  THF-polyglutamate <=> THF-polyglutamate. ATP + THF-polyglutamate(n) + L-Glutamate <=> ADP + Orthophosphate + THF-polyglutamate(n+1) (R04241, EC 6.3.2.17). Catalysed by dihydrofolate synthase / folylpolyglutamate synthase: fgs.

This pathway is Folate biosynthesis - Corynebacterium occultum.
KEGG pathway cok00790
Class: Metabolism > Metabolism of cofactors and vitamins

[Modules complete in this genome]
  Tetrahydrofolate biosynthesis, GTP => THF (M00126)
